A KEGG organism pathway
Organism: Neisseria chenwenguii (Prokaryotes > Bacteria > Betaproteobacteria > Neisseria)
Projected from a reference pathway through KEGG orthologs, so not all of it need apply to this organism.

Reactions
* D-Mannose 6-phosphate <=> D-Mannose 1-phosphate (R01818, EC 5.4.2.8). Catalysed by phosphomannomutase / phosphoglucomutase: BG910_02290.
* D-Fructose => D-Fructose 6-phosphate. ATP + D-Fructose <=> ADP + D-Fructose 6-phosphate (R00760, EC 2.7.1.4). Catalysed by fructokinase: BG910_09340.
* D-Fructose 1,6-bisphosphate => D-Fructose 6-phosphate. D-Fructose 1,6-bisphosphate + H2O <=> D-Fructose 6-phosphate + Orthophosphate (R00762, EC 3.1.3.11). Catalysed by fructose-1,6-bisphosphatase I: BG910_02275.
* D-Fructose 1,6-bisphosphate <=> D-Glyceraldehyde 3-phosphate. D-Fructose 1,6-bisphosphate <=> Glycerone phosphate + D-Glyceraldehyde 3-phosphate (R01068, EC 4.1.2.13). Catalysed by fructose-bisphosphate aldolase, class II: BG910_04060.
* D-Glyceraldehyde 3-phosphate <=> Glycerone phosphate (R01015, EC 5.3.1.1). Catalysed by triosephosphate isomerase (TIM): BG910_03355.
* D-Fructose 1-phosphate <=> Glycerone phosphate + D-Glyceraldehyde (R02568, EC 4.1.2.13). Catalysed by fructose-bisphosphate aldolase, class II: BG910_04060.
* D-Mannose => D-Mannose 6-phosphate. Protein N(pi)-phospho-L-histidine + D-Mannose <=> Protein histidine + D-Mannose 6-phosphate (R02630, EC 2.7.1.191). Catalysed by mannose PTS system EIIA component: BG910_03950.
* 2-Dehydro-3-deoxy-L-rhamnonate => (S)-Lactaldehyde. 2-Dehydro-3-deoxy-L-rhamnonate <=> (S)-Lactaldehyde + Pyruvate (R02261, EC 4.1.2.53). Catalysed by 2-dehydro-3-deoxy-L-rhamnonate aldolase: BG910_01270.

This pathway is Fructose and mannose metabolism - Neisseria chenwenguii.
KEGG pathway nei00051
Class: Metabolism > Carbohydrate metabolism
